# Nutrient uptake > metal homeostasis > iron > regulation > iron uptake regulator (FIT)

Organism: Zoysia japonica ssp. nagirizaki
Source: MapMan bin assignment (PLAZA 5.0)

Genes assigned to this bin (2):
- Zjn_sc00090.1.g01060.1.am.mk
- Zjn_sc00090.1.g01050.1.am.mkhc

Identifier: 25.4.2.1.5
Parent bin: Nutrient uptake > metal homeostasis > iron > regulation
